Siroheme biosynthesis in Fictibacillus enclensis

Class: Porphyrin-containing compound metabolism. Proteins placed by automatic annotation (unreviewed entries).

Sub-pathway: sirohydrochlorin from precorrin-2
Step 1 of 1: precorrin-2 dehydrogenase (EC 1.3.1.76). Genes: AS030_12065 (A0A0V8J7Y5)
  precorrin-2 + NAD(+) = sirohydrochlorin + NADH + 2 H(+) [RHEA:15613]
